Vitamin B6 metabolism in Collinsella aerofaciens ERR2221153
Subsystem of AGORA2 Collinsella aerofaciens ERR2221153, a genome-scale metabolic model of Collinsella aerofaciens ERR2221153, version 2.01. It holds 7 reactions and 6 genes.

- D-Erythrose 4-phosphate + H2O + NAD+ ⇌ 4-Phospho-D-erythronate + 2 H+ + NADH in the cytosol. Erythrose 4-phosphate dehydrogenase (EC 1.2.1.72), encoded by ERR2221153.contigs.RAST.CDS.1734.
- Glyceraldehyde 3-phosphate + L-glutamine + D-ribulose 5-phosphate(2-) → L-glutamate + 3 H2O + H+ + phosphate + Pyridoxal 5-phosphate in the cytosol. Pyridoxine biosynthesis glutamine amidotransferase (EC 2.4.2.-), encoded by ERR2221153.contigs.RAST.CDS.426 or ERR2221153.contigs.RAST.CDS.427.
- L-glutamate + 2-Oxo-3-hydroxy-4-phosphobutanoate ⇌ 2-Oxoglutarate + O-Phospho-4-hydroxy-L-threonine in the cytosol. O-Phospho-4-hydroxy-L-threonine:2-oxoglutarate aminotransferase (EC 2.6.1.52), encoded by ERR2221153.contigs.RAST.CDS.1530.
- H2O + O-Phospho-4-hydroxy-L-threonine → 4-Hydroxy-L-threonine + phosphate in the cytosol. 4-Hydroxy-L-threonine synthase (EC 4.2.3.1), encoded by ERR2221153.contigs.RAST.CDS.1812.
- ATP + Pyridoxamine → ADP + H+ + Pyridoxamine 5-phosphate in the cytosol. Pyridoxamine Kinase (EC 2.7.1.35), encoded by ERR2221153.contigs.RAST.CDS.286.
- ATP + Pyridoxal → ADP + H+ + Pyridoxal 5-phosphate in the cytosol. Pyridoxal Kinase (EC 2.7.1.35), encoded by ERR2221153.contigs.RAST.CDS.286.
- ATP + Pyridoxine → ADP + H+ + Pyridoxine 5-phosphate in the cytosol. Pyridoxine Kinase (EC 2.7.1.35), encoded by ERR2221153.contigs.RAST.CDS.286.

Genes: ERR2221153.contigs.RAST.CDS.1812, ERR2221153.contigs.RAST.CDS.1734, ERR2221153.contigs.RAST.CDS.1530, ERR2221153.contigs.RAST.CDS.426, ERR2221153.contigs.RAST.CDS.427, ERR2221153.contigs.RAST.CDS.286